Organism: Cyanidioschyzon merolae

Inferred computationally, by protein orthology, from the curated rice pathway; names of forms and residue numbers follow that pathway's proteins.

Steps in order:

Reaction 1: Agmatine deiminase
Inputs: AGM + H2O
Outputs: NH3 + N-Carbamoylputrescine
Compartment: cytosol
Catalyst: CYME_CML290C, agmatine deiminase activity (EC 3.5.3.12)
Where:
  AGM = agmatinium(2+)
Leads to: step 2

Reaction 2: N-carbamoylputrescine amidase
Inputs: N-Carbamoylputrescine + H2O
Outputs: Putrescine + CO2 + NH3
Compartment: cytosol
Catalyst: CYME_CMN155C, N-carbamoylputrescine amidase activity (EC 3.5.1.53)
Where:
  Putrescine = 1,4-butanediammonium

Members (2): CYME_CML290C, CYME_CMN155C

Name of the pathway: Putrescine biosynthesis II
Plant Reactome R-CME-1119304; GO: obsolete putrescine biosynthetic process from arginine (GO:0033388)

Parent pathway: Amine and polyamine biosynthesis